Ethanolamine degradation in Halopseudomonas oceani

Class: Amine and polyamine degradation. Proteins placed by automatic annotation (unreviewed entries).

Member: ethanolamine ammonia-lyase (EC 4.3.1.7). Genes: eutB (C1949_17270, A0A2P4ER18), eutC (C1949_17275, A0A2P4ER39)
  ethanolamine = acetaldehyde + NH4(+) [RHEA:15313]
